A KEGG organism pathway
Organism: Rissa tridactyla (black-legged kittiwake) (Eukaryotes > Animals > Birds > other Neoaves)
The steps and any description are KEGG's general ones. This genome's genes are matched to them by orthology.

## Genes
- EIF2S1 (128909116): translation initiation factor 2 subunit 1 [K03237]
- EIF2S2 (128916485): eukaryotic translation initiation factor 2 subunit 2 [K03238]
- EIF2B1 (128917071): translation initiation factor eIF-2B subunit alpha [K03239]
- EIF2B5 (128911325): translation initiation factor eIF-2B subunit epsilon [K03240]
- EIF2B3 (128913498): translation initiation factor eIF-2B subunit gamma [K03241]
- EIF2S3 (128919375): translation initiation factor 2 subunit 3 [K03242]
- EIF2B4 (128907685): translation initiation factor eIF-2B subunit delta [K03680]
- EIF2B2 (128908385): translation initiation factor eIF-2B subunit beta [K03754]
- HSPA9 (128916038): stress-70 protein, mitochondrial isoform X1 [K04043]
- HSPD1 (128912805): 60 kDa heat shock protein, mitochondrial [K04077; EC 5.6.1.7]
- 128906541: heat shock protein HSP 90-beta isoform X1 [K04079]
- HSP90AA1 (128908921): heat shock protein HSP 90-alpha [K04079]
- ATF4 (128904530): cyclic AMP-dependent transcription factor ATF-4 [K04374]
- 128919617: tumor necrosis factor receptor superfamily member 10A/B [K04722]
- PPP1CB (128907098): serine\/threonine-protein phosphatase PP1-beta catalytic subunit [K06269; EC 3.1.3.16]
- PPP1CA (128909411): serine\/threonine-protein phosphatase PP1-alpha catalytic subunit [K06269; EC 3.1.3.16]
- PPP1CC (128917183): serine\/threonine-protein phosphatase PP1-gamma catalytic subunit [K06269; EC 3.1.3.16]
- MTOR (128918270): serine/threonine-protein kinase mTOR isoform X1 [K07203; EC 2.7.11.1]
- RPTOR (128917889): regulatory associated protein of mTOR [K07204]
- CHAC2 (128907944): glutathione-specific gamma-glutamylcyclotransferase 2 [K07232; EC 4.3.2.7]
- CHAC1 (128909434): glutathione-specific gamma-glutamylcyclotransferase 1 [K07232; EC 4.3.2.7]
- MLST8 (128914078): target of rapamycin complex subunit LST8 [K08266]
- DDIT4 (128910898): DNA-damage-inducible transcript 4 [K08270]
- GABARAPL1 (128903744): gamma-aminobutyric acid receptor-associated protein-like 1 [K08341]
- GABARAPL2 (128909539): gamma-aminobutyric acid receptor-associated protein-like 2 [K08341]
- LONP1 (128900625): lon protease homolog, mitochondrial [K08675; EC 3.4.21.53]
- EIF2AK3 (128910264): eukaryotic translation initiation factor 2-alpha kinase 3 [K08860; EC 2.7.11.1]
- HSPA5 (128917396): endoplasmic reticulum chaperone BiP [K09490; EC 5.6.1.10]
- PMAIP1 (128902528): phorbol-12-myristate-13-acetate-induced protein 1 [K10131]
- TELO2 (128913907): telomere length regulation protein [K11137]
- EIF2AK1 (128914105): eukaryotic translation initiation factor 2-alpha kinase 1 [K16194; EC 2.7.11.1]
- EIF2AK2 (128906825): interferon-induced, double-stranded RNA-activated protein kinase isoform X1 [K16195; EC 2.7.11.1]
- EIF2AK4 (128908317): eIF-2-alpha kinase GCN2 isoform X1 [K16196; EC 2.7.11.1]
- PPP1R15B (128900327): protein phosphatase 1 regulatory subunit 15B [K17558]
- GRB10 (128904902): growth factor receptor-bound protein 10 [K20064]
- DEPTOR (128905272): DEP domain-containing mTOR-interacting protein [K20402]
- 128916686: DEP domain-containing mTOR-interacting protein [K20402]
- TTI1 (128916412): TELO2-interacting protein 1 [K20403]
- CHCHD2 (128912961): coiled-coil-helix-coiled-coil-helix domain-containing protein 2 [K22758]
- CHCHD10 (128917227): coiled-coil-helix-coiled-coil-helix domain-containing protein 10 [K22759]
- OMA1 (128913681): metalloendopeptidase OMA1, mitochondrial [K23010; EC 3.4.24.-]

Name of this pathway: Integrated stress response (ISR) signaling pathway - Rissa tridactyla (black-legged kittiwake)
KEGG pathway rtd04156
Class: Cellular Processes > Cell growth and death
